Organism: Nitrosomonas mobilis. Proteins placed by automatic annotation (unreviewed entries).

Sub-pathway: L-glutamate from L-proline
Step 2 of 2: L-glutamate gamma-semialdehyde dehydrogenase (EC 1.2.1.88); proline dehydrogenase (EC 1.5.5.2). Genes: putA (NSMM_130002, A0A1G5SAJ6)
  L-glutamate 5-semialdehyde + NAD(+) + H2O = L-glutamate + NADH + 2 H(+) [RHEA:30235]
  L-proline + a quinone = (S)-1-pyrroline-5-carboxylate + a quinol + H(+) [RHEA:23784]

Pathway: L-proline degradation into L-glutamate (amino-acid degradation) in Nitrosomonas mobilis.
